Myo-inositol biosynthesis in Chauna torquata

Class: Polyol metabolism. Proteins placed by automatic annotation (unreviewed entries).

Sub-pathway: myo-inositol from D-glucose 6-phosphate
Step 1 of 2: inositol-3-phosphate synthase (EC 5.5.1.4). Genes: Isyna1a (CHATOR_R14386, A0A7L0K5V4)
  D-glucose 6-phosphate = 1D-myo-inositol 3-phosphate [RHEA:10716]
Step 2 of 2: inositol-phosphate phosphatase (EC 3.1.3.25). Genes: Impa2 (CHATOR_R12991, A0A7L0JV82)
  a myo-inositol phosphate + H2O = myo-inositol + phosphate [RHEA:24056]

Not placed at a step:
Other members. Genes: Impa1 (CHATOR_R11577, A0A7L0K733)
